A KEGG organism pathway
Organism: Pseudomonas viridinivis (Prokaryotes > Bacteria > other Gammaproteobacteria > Pseudomonas)
Projected from a reference pathway through KEGG orthologs, so not all of it need apply to this organism.
Only part of this genome's gene assignments is listed here.

## Reaction sequence 1 (genes listed for only part of it)
Step 1: GTP => Formamidopyrimidine nucleoside triphosphate. Reaction R00428.
Step 2: Formamidopyrimidine nucleoside triphosphate => 2,5-Diaminopyrimidine nucleoside triphosphate. Reaction R05046.
Step 3: 2,5-Diaminopyrimidine nucleoside triphosphate => 2,5-Diamino-6-(5'-triphosphoryl-3',4'-trihydroxy-2'-oxopentyl)-amino-4-oxopyrimidine. Reaction R05048.
Step 4: 2,5-Diamino-6-(5'-triphosphoryl-3',4'-trihydroxy-2'-oxopentyl)-amino-4-oxopyrimidine => 7,8-Dihydroneopterin 3'-triphosphate. Reaction R04639.
Step 5: 7,8-Dihydroneopterin 3'-triphosphate => 6-Carboxy-5,6,7,8-tetrahydropterin. 7,8-Dihydroneopterin 3'-triphosphate + H2O <=> 6-Carboxy-5,6,7,8-tetrahydropterin + Acetaldehyde + Triphosphate (R09959, EC 4.1.2.50). Catalysed by 6-pyruvoyltetrahydropterin/6-carboxytetrahydropterin synthase: queD (AABC73_09970).
Step 6: 6-Carboxy-5,6,7,8-tetrahydropterin => 7-Carboxy-7-carbaguanine. 6-Carboxy-5,6,7,8-tetrahydropterin <=> 7-Carboxy-7-carbaguanine + Ammonia (R10002, EC 4.3.99.3). Catalysed by 7-carboxy-7-deazaguanine synthase: queE (AABC73_07500).
Step 7: 7-Carboxy-7-carbaguanine => 7-Cyano-7-carbaguanine. 2 ATP + Ammonia + 7-Carboxy-7-carbaguanine <=> 2 AMP + 2 Diphosphate + 7-Cyano-7-carbaguanine (R09978, EC 6.3.4.20). Catalysed by 7-cyano-7-deazaguanine synthase: queC (AABC73_07505).
Step 8: 7-Cyano-7-carbaguanine => 7-Aminomethyl-7-carbaguanine. 7-Aminomethyl-7-carbaguanine + 2 NADP+ <=> 7-Cyano-7-carbaguanine + 2 NADPH + 2 H+ (R07605, EC 1.7.1.13). Catalysed by 7-cyano-7-deazaguanine reductase: queF (AABC73_19200).

## Reaction sequence 2 (genes listed for only part of it)
Step 1: GTP => (8S)-3',8-Cyclo-7,8-dihydroguanosine 5'-triphosphate. GTP + S-Adenosyl-L-methionine + Reduced acceptor <=> (8S)-3',8-Cyclo-7,8-dihydroguanosine 5'-triphosphate + 5'-Deoxyadenosine + L-Methionine + Acceptor (R09394, EC 4.1.99.22). Catalysed by GTP 3',8-cyclase: moaA (AABC73_11755).
Step 2: (8S)-3',8-Cyclo-7,8-dihydroguanosine 5'-triphosphate => Precursor Z. (8S)-3',8-Cyclo-7,8-dihydroguanosine 5'-triphosphate + H2O <=> Precursor Z + Diphosphate (R11372, EC 4.6.1.17). Catalysed by cyclic pyranopterin monophosphate synthase: moaC (AABC73_05645).
Step 3: Precursor Z => Molybdopterin. Precursor Z + 2 Thiocarboxy-[sulfur-carrier protein] <=> Molybdopterin + 2 Sulfur-carrier protein (R09395, EC 2.8.1.12). Catalysed by molybdopterin synthase catalytic subunit: moaE (AABC73_05655).
Step 4: Molybdopterin => Adenylated molybdopterin. ATP + Molybdopterin <=> Diphosphate + Adenylated molybdopterin (R09726, EC 2.7.7.75). Catalysed by molybdopterin adenylyltransferase: moaB (AABC73_18250).
Step 5: Adenylated molybdopterin => Molybdoenzyme molybdenum cofactor. Reaction R09735.

## Further reactions
- 7,8-Dihydroneopterin => 6-(Hydroxymethyl)-7,8-dihydropterin. 7,8-Dihydroneopterin <=> Glycolaldehyde + 6-(Hydroxymethyl)-7,8-dihydropterin (R03504, EC 4.1.2.25). Catalysed by 7,8-dihydroneopterin aldolase/epimerase/oxygenase: folB (AABC73_26190).
- 6-(Hydroxymethyl)-7,8-dihydropterin => 6-Hydroxymethyl-7,8-dihydropterin diphosphate. ATP + 6-(Hydroxymethyl)-7,8-dihydropterin <=> AMP + 6-Hydroxymethyl-7,8-dihydropterin diphosphate (R03503, EC 2.7.6.3). Catalysed by 2-amino-4-hydroxy-6-hydroxymethyldihydropteridine diphosphokinase: folK (AABC73_04665), folK (AABC73_26185).
- 6-(Hydroxymethyl)-7,8-dihydropterin => Dihydropteroate. 6-(Hydroxymethyl)-7,8-dihydropterin + 4-Aminobenzoate <=> Dihydropteroate + H2O (R03066, EC 2.5.1.15). Catalysed by dihydropteroate synthase: folP (AABC73_04525).
- 6-Hydroxymethyl-7,8-dihydropterin diphosphate => Dihydropteroate. 6-Hydroxymethyl-7,8-dihydropterin diphosphate + 4-Aminobenzoate <=> Diphosphate + Dihydropteroate (R03067, EC 2.5.1.15). Catalysed by dihydropteroate synthase: folP.
- Dihydrofolate <=> Tetrahydrofolate. Tetrahydrofolate + NAD+ <=> Dihydrofolate + NADH + H+ (R00936, EC 1.5.1.3). Catalysed by dihydromonapterin reductase / dihydrofolate reductase: folM (AABC73_05340).
- Dihydrofolate <=> Tetrahydrofolate. Tetrahydrofolate + NADP+ <=> Dihydrofolate + NADPH + H+ (R00939, EC 1.5.1.3). Catalysed by dihydromonapterin reductase / dihydrofolate reductase: folM.
- GTP => 2,5-Diamino-6-(5-phospho-D-ribosylamino)pyrimidin-4(3H)-one. GTP + 4 H2O <=> Formate + 2,5-Diamino-6-(5-phospho-D-ribosylamino)pyrimidin-4(3H)-one + 2 Orthophosphate (R00425, EC 3.5.4.25). Catalysed by GTP cyclohydrolase II: ribA (AABC73_25130); 3,4-dihydroxy 2-butanone 4-phosphate synthase / GTP cyclohydrolase II: ribBA (AABC73_25155).
- 7,8-Dihydroneopterin 3'-triphosphate => 6-Pyruvoyltetrahydropterin. 7,8-Dihydroneopterin 3'-triphosphate <=> 6-Pyruvoyltetrahydropterin + Triphosphate (R04286, EC 4.2.3.12). Catalysed by 6-pyruvoyltetrahydropterin/6-carboxytetrahydropterin synthase: queD.
- 7,8-Dihydroneopterin 3'-triphosphate <=> 7,8-Dihydromonapterin 3'-triphosphate (R11082, EC 5.1.99.7). Catalysed by D-erythro-7,8-dihydroneopterin triphosphate epimerase: folX (AABC73_05330).
- 7,8-Dihydroneopterin => 7,8-Dihydroxanthopterin. 7,8-Dihydroneopterin + Oxygen <=> 7,8-Dihydroxanthopterin + Formate + Glycolaldehyde (R11037, EC 1.13.11.81). Catalysed by 7,8-dihydroneopterin aldolase/epimerase/oxygenase: folB.
- 7,8-Dihydroneopterin <=> 7,8-Dihydromonapterin (R11073, EC 5.1.99.8). Catalysed by 7,8-dihydroneopterin aldolase/epimerase/oxygenase: folB.
- 7,8-Dihydromonapterin => 5,6,7,8-Tetrahydromonapterin. 5,6,7,8-Tetrahydromonapterin + NADP+ <=> 7,8-Dihydromonapterin + NADPH + H+ (R11019, EC 1.5.1.50). Catalysed by dihydromonapterin reductase / dihydrofolate reductase: folM.
- Chorismate => 4-Amino-4-deoxychorismate. Chorismate + L-Glutamine <=> 4-Amino-4-deoxychorismate + L-Glutamate (R01716, EC 2.6.1.85). Catalysed by para-aminobenzoate synthetase component I: pabB (AABC73_18560).
- 4-Amino-4-deoxychorismate => 4-Aminobenzoate. 4-Amino-4-deoxychorismate <=> 4-Aminobenzoate + Pyruvate (R05553, EC 4.1.3.38). Catalysed by 4-amino-4-deoxychorismate lyase: pabC (AABC73_20775).

This pathway is Folate biosynthesis - Pseudomonas viridinivis.
KEGG pathway pvii00790
Class: Metabolism > Metabolism of cofactors and vitamins

## Modules complete in this genome
- PreQ1 biosynthesis, GTP => 7-Aminomethyl-7-deazaguanine (M00988)
